Organism: Equus asinus. Proteins placed by automatic annotation (unreviewed entries).

Sub-pathway: alpha-D-mannose 1-phosphate from D-fructose 6-phosphate
Step 1 of 2: mannose-6-phosphate isomerase (EC 5.3.1.8). Genes: MPI (A0A8C4PQS5)
  D-mannose 6-phosphate = D-fructose 6-phosphate [RHEA:12356]
Step 2 of 2: phosphomannomutase (EC 5.4.2.8). Genes: PMM1 (A0A8C4KUX0), PMM2 (A0A8C4LUD1)
  alpha-D-mannose 1-phosphate = D-mannose 6-phosphate [RHEA:11140]

Not placed at a step:
Other members. Genes: GMPPB (A0A8C4M0I9)

Pathway: GDP-alpha-D-mannose biosynthesis (nucleotide-sugar biosynthesis) in Equus asinus.
